AGORA2 Sellimonas intestinalis BR72: Peptide metabolism
Organism: Sellimonas intestinalis BR72
18 reactions and 8 genes.

1. Hydrolysis of L-alanyl-L-aspartate (ALAASP1c), EC 3.4.11.23
   L-alanyl-L-aspartate + H2O <=> L-alanine + L-aspartate  (cytosol)
   Genes: (AOA56_RS06940 or AOA56_RS13805) or (AOA56_RS00715 or AOA56_RS13310 or AOA56_RS03110 or AOA56_RS07485 or AOA56_RS06145) or AOA56_RS03760
   MetaNetX MNXR63966

2. Hydrolysis of L-alanyl-L-glutamine (ALAGLN1c), EC 3.4.11.23
   L-alanyl-L-glutamine + H2O <=> L-alanine + L-glutamine  (cytosol)
   Genes: (AOA56_RS13805 or AOA56_RS06940) or (AOA56_RS13310 or AOA56_RS00715 or AOA56_RS03110 or AOA56_RS06145 or AOA56_RS07485) or AOA56_RS03760
   MetaNetX MNXR63967

3. Hydrolysis of L-alanyl-L-glutamate (ALAGLU1c), EC 3.4.11.23
   L-alanyl-L-glutamate + H2O <=> L-alanine + L-glutamate  (cytosol)
   Genes: (AOA56_RS13805 or AOA56_RS06940) or (AOA56_RS07485 or AOA56_RS06145 or AOA56_RS03110 or AOA56_RS00715 or AOA56_RS13310) or AOA56_RS03760
   MetaNetX MNXR46338

4. Hydrolysis of L-alanylglycine (ALAGLY1c), EC 3.4.11.23
   L-alanylglycine + H2O <=> L-alanine + Glycine  (cytosol)
   Genes: (AOA56_RS06940 or AOA56_RS13805) or (AOA56_RS00715 or AOA56_RS13310 or AOA56_RS03110 or AOA56_RS07485 or AOA56_RS06145) or AOA56_RS03760
   MetaNetX MNXR63968

5. Hydrolysis of L-alanyl-L-histidine (ALAHIS1c), EC 3.4.11.23
   L-alanyl-L-histidine + H2O <=> L-alanine + L-histidine  (cytosol)
   Genes: (AOA56_RS06940 or AOA56_RS13805) or (AOA56_RS06145 or AOA56_RS07485 or AOA56_RS13310 or AOA56_RS00715 or AOA56_RS03110) or AOA56_RS03760
   MetaNetX MNXR63969

6. Hydrolysis of L-alanyl-L-leucine (ALALEU1c), EC 3.4.11.23
   L-alanyl-L-leucine + H2O <=> L-alanine + L-leucine  (cytosol)
   Genes: (AOA56_RS06940 or AOA56_RS13805) or (AOA56_RS07485 or AOA56_RS06145 or AOA56_RS03110 or AOA56_RS00715 or AOA56_RS13310) or AOA56_RS03760
   MetaNetX MNXR14387

7. Hydrolysis of L-alanyl-L-threonine (ALATHR1c), EC 3.4.11.23
   L-alanyl-L-threonine + H2O <=> L-alanine + L-threonine  (cytosol)
   Genes: (AOA56_RS06940 or AOA56_RS13805) or (AOA56_RS03110 or AOA56_RS00715 or AOA56_RS13310 or AOA56_RS07485 or AOA56_RS06145) or AOA56_RS03760
   MetaNetX MNXR80879

8. Hydrolysis of L-methionyl-L-alanine (METALA1c), EC 3.4.11.23
   H2O + L-methionyl-L-alanine <=> L-alanine + L-methionine  (cytosol)
   Genes: (AOA56_RS13805 or AOA56_RS06940) or (AOA56_RS07485 or AOA56_RS06145 or AOA56_RS00715 or AOA56_RS13310 or AOA56_RS03110) or AOA56_RS03760
   MetaNetX MNXR80876

9. Hydrolysis of Glycyl-L-methionine (GLYMET1c), EC 3.4.11.23
   Glycyl-L-methionine + H2O <=> Glycine + L-methionine  (cytosol)
   Genes: (AOA56_RS06940 or AOA56_RS13805) or (AOA56_RS07485 or AOA56_RS06145 or AOA56_RS03110 or AOA56_RS00715 or AOA56_RS13310) or AOA56_RS03760
   MetaNetX MNXR63965

10. Hydrolysis of Glycyl-L-asparagine (GLYASN1c), EC 3.4.11.23
   Glycyl-L-asparagine + H2O <=> L-asparagine + Glycine  (cytosol)
   Genes: (AOA56_RS13805 or AOA56_RS06940) or (AOA56_RS00715 or AOA56_RS13310 or AOA56_RS03110 or AOA56_RS06145 or AOA56_RS07485) or AOA56_RS03760
   MetaNetX MNXR63971

11. Hydrolysis of Glycyl-L-aspartate (GLYASP1c), EC 3.4.11.23
   Glycyl-L-aspartate + H2O <=> L-aspartate + Glycine  (cytosol)
   Genes: (AOA56_RS13805 or AOA56_RS06940) or (AOA56_RS07485 or AOA56_RS06145 or AOA56_RS13310 or AOA56_RS00715 or AOA56_RS03110) or AOA56_RS03760
   MetaNetX MNXR63975

12. Hydrolysis of Glycyl-L-glutamine (GLYGLN1c), EC 3.4.11.23
   Glycyl-L-glutamine + H2O <=> L-glutamine + Glycine  (cytosol)
   Genes: (AOA56_RS13805 or AOA56_RS06940) or (AOA56_RS13310 or AOA56_RS00715 or AOA56_RS03110 or AOA56_RS07485 or AOA56_RS06145) or AOA56_RS03760
   MetaNetX MNXR63972

13. Hydrolysis of Glycyl-L-glutamate (GLYGLU1c), EC 3.4.11.23
   Glycyl-L-glutamate + H2O <=> L-glutamate + Glycine  (cytosol)
   Genes: (AOA56_RS06940 or AOA56_RS13805) or (AOA56_RS03110 or AOA56_RS00715 or AOA56_RS13310 or AOA56_RS07485 or AOA56_RS06145) or AOA56_RS03760
   MetaNetX MNXR63973

14. Hydrolysis of Glycylleucine (GLYLEUHYDROc), EC 3.4.11.2
   Glycylleucine + H2O <=> Glycine + L-leucine  (cytosol)
   Genes: (AOA56_RS06940 or AOA56_RS13805) or (AOA56_RS13310 or AOA56_RS00715 or AOA56_RS03110 or AOA56_RS06145 or AOA56_RS07485) or AOA56_RS03760
   MetaNetX MNXR100349

15. Hydrolysis of Glycylphenylalanine (GLYPHEHYc), EC 3.4.11.2
   Glycylphenylalanine + H2O <=> Glycine + L-phenylalanine  (cytosol)
   Genes: (AOA56_RS06940 or AOA56_RS13805) or (AOA56_RS00715 or AOA56_RS13310 or AOA56_RS03110 or AOA56_RS06145 or AOA56_RS07485) or AOA56_RS03760
   MetaNetX MNXR100357

16. Hydrolysis of Prolylglycine (GLYPROPRO1c), EC 3.4.13.18
   Glycylproline + H2O <=> Glycine + L-proline  (cytosol)
   Genes: (AOA56_RS13805 or AOA56_RS06940) or (AOA56_RS06145 or AOA56_RS07485 or AOA56_RS00715 or AOA56_RS13310 or AOA56_RS03110) or AOA56_RS03760
   MetaNetX MNXR100360

17. Hydrolysis of Glycyl-L-tyrosine (GLYTYR1c), EC 3.4.11.23
   Glycyl-L-tyrosine + H2O <=> Glycine + L-tyrosine  (cytosol)
   Genes: (AOA56_RS06940 or AOA56_RS13805) or (AOA56_RS13310 or AOA56_RS00715 or AOA56_RS03110 or AOA56_RS06145 or AOA56_RS07485) or AOA56_RS03760
   MetaNetX MNXR29607

18. Gly-Cys aminopeptidase (AMPTASEGC)
   Gly-Cys + H2O => L-cysteine + Glycine  (cytosol)
   Genes: (AOA56_RS06940 or AOA56_RS13805) or (AOA56_RS06145 or AOA56_RS07485 or AOA56_RS00715 or AOA56_RS13310 or AOA56_RS03110) or AOA56_RS03760
   MetaNetX MNXR29604